IMP biosynthesis via de novo pathway in Hungatella effluvii

Class: Purine metabolism. Proteins placed by automatic annotation (unreviewed entries).

Sub-pathway: N(1)-(5-phospho-D-ribosyl)glycinamide from 5-phospho-alpha-D-ribose 1-diphosphate
Step 1 of 2: amidophosphoribosyltransferase (EC 2.4.2.14). Genes: purF (DFR60_113109, A0A2V3XY71), DFR60_112188 (A0A2V3YD96)
  5-phospho-beta-D-ribosylamine + L-glutamate + diphosphate = 5-phospho-alpha-D-ribose 1-diphosphate + L-glutamine + H2O [RHEA:14905]
Step 2 of 2: phosphoribosylamine--glycine ligase (EC 6.3.4.13). Genes: purD (DFR60_11376, A0A2V3XXV4)
  5-phospho-beta-D-ribosylamine + glycine + ATP = N(1)-(5-phospho-beta-D-ribosyl)glycinamide + ADP + phosphate + H(+) [RHEA:17453]

Sub-pathway: N(2)-formyl-N(1)-(5-phospho-D-ribosyl)glycinamide from N(1)-(5-phospho-D-ribosyl)glycinamide (10-formyl THF route)
Step 1 of 1: phosphoribosylglycinamide formyltransferase 1 (EC 2.1.2.2). Genes: purN (DFR60_11377, A0A2V3Y0S2)
  N(1)-(5-phospho-beta-D-ribosyl)glycinamide + (6R)-10-formyltetrahydrofolate = N(2)-formyl-N(1)-(5-phospho-beta-D-ribosyl)glycinamide + (6S)-5,6,7,8-tetrahydrofolate + H(+) [RHEA:15053]

Sub-pathway: 5-amino-1-(5-phospho-D-ribosyl)imidazole from N(2)-formyl-N(1)-(5-phospho-D-ribosyl)glycinamide
Step 2 of 2: phosphoribosylformylglycinamidine cyclo-ligase (EC 6.3.3.1). Genes: purM (DFR60_11378, A0A2V3Y2D7)
  2-formamido-N(1)-(5-O-phospho-beta-D-ribosyl)acetamidine + ATP = 5-amino-1-(5-phospho-beta-D-ribosyl)imidazole + ADP + phosphate + H(+) [RHEA:23032]

Sub-pathway: 5-amino-1-(5-phospho-D-ribosyl)imidazole-4-carboxylate from 5-amino-1-(5-phospho-D-ribosyl)imidazole (N5-CAIR route)
Step 2 of 2: 5-(carboxyamino)imidazole ribonucleotide mutase (EC 5.4.99.18). Genes: purE (DFR60_11379, A0A2V3XY46)
  5-carboxyamino-1-(5-phospho-D-ribosyl)imidazole + H(+) = 5-amino-1-(5-phospho-D-ribosyl)imidazole-4-carboxylate [RHEA:13193]

Sub-pathway: 5-amino-1-(5-phospho-D-ribosyl)imidazole-4-carboxamide from 5-amino-1-(5-phospho-D-ribosyl)imidazole-4-carboxylate
Step 1 of 2: phosphoribosylaminoimidazolesuccinocarboxamide synthase (EC 6.3.2.6). Genes: purC (DFR60_113110, A0A2V3XY19)
  5-amino-1-(5-phospho-D-ribosyl)imidazole-4-carboxylate + L-aspartate + ATP = (2S)-2-[5-amino-1-(5-phospho-beta-D-ribosyl)imidazole-4-carboxamido]succinate + ADP + phosphate + 2 H(+) [RHEA:22628]
Step 2 of 2: adenylosuccinate lyase (EC 4.3.2.2). Genes: DFR60_113108 (A0A2V3Y2G7)
  N(6)-(1,2-dicarboxyethyl)-AMP = fumarate + AMP [RHEA:16853]
  (2S)-2-[5-amino-1-(5-phospho-beta-D-ribosyl)imidazole-4-carboxamido]succinate = 5-amino-1-(5-phospho-beta-D-ribosyl)imidazole-4-carboxamide + fumarate [RHEA:23920]
